1,4-dihydroxy-2-naphthoate biosynthesis in Williamsia limnetica

Class: Quinol/quinone metabolism. Proteins placed by automatic annotation (unreviewed entries).

Sub-pathway: 1,4-dihydroxy-2-naphthoate from chorismate
Step 2 of 7: 2-succinyl-5-enolpyruvyl-6-hydroxy-3-cyclohexene-1-carboxylic-acid synthase (EC 2.2.1.9). Genes: menD (DFR67_102381, A0A318RQM9)
  isochorismate + 2-oxoglutarate + H(+) = 5-enolpyruvoyl-6-hydroxy-2-succinyl-cyclohex-3-ene-1-carboxylate + CO2 [RHEA:25593]
Step 4 of 7: o-succinylbenzoate synthase (EC 4.2.1.113). Genes: menC (DFR67_11817, A0A318RFL0)
  (1R,6R)-6-hydroxy-2-succinyl-cyclohexa-2,4-diene-1-carboxylate = 2-succinylbenzoate + H2O [RHEA:10196]
Step 6 of 7: 1,4-dihydroxy-2-naphthoyl-CoA synthase (EC 4.1.3.36). Genes: menB (DFR67_12372, A0A318RBC7), menB (DFR67_12381, A0A318RCI2), menB (DFR67_102282, A0A318RNE9)
  2-succinylbenzoyl-CoA + H(+) = 1,4-dihydroxy-2-naphthoyl-CoA + H2O [RHEA:26562]

Not placed at a step:
Other members. Genes: DFR67_12548 (A0A318R948)
